beta-Alanine metabolism in Methanosarcina barkeri MS
Subsystem of KBase model GCF_000970025.1, a genome-scale metabolic model of Methanosarcina barkeri MS. It holds 3 reactions and 1 gene.
The model file names no subsystems; reactions are grouped by the subsystem or pathway that their identifiers have in BiGG, VMH, KEGG or MetaCyc, so a group may be only a fragment of its pathway.

- L-Aspartate + H+ -> CO2 + beta-Alanine in the cytosol. L-aspartate 1-carboxy-lyase (beta-alanine-forming) (EC 4.1.1.11, 4.1.1.15), no gene assigned. KEGG R00489.
- NADH + 2 H+ + beta-Alanine <-> H2O + NAD + 3-Aminopropanal in the cytosol. 3-aminopropanal:NAD+ oxidoreductase (EC 1.2.1.-, 1.2.1.19, 1.2.1.3), encoded by MSBRM_RS06630. KEGG R00904.
- ATP + beta-Alanine + Pantoate -> PPi + AMP + 2 H+ + PAN in the cytosol. (R)-Pantoate:beta-alanine ligase (AMP-forming) (EC 6.3.2.1), no gene assigned. KEGG R02473.